Organism: Chenopodium quinoa
Source: MapMan bin assignment (PLAZA 5.0)

Genes assigned to this bin (2):
- AUR62010113
- LOC110739921 (uncharacterized LOC110739921)

MapMan bin: Multi-process regulation > calcium-dependent signalling > SnRK2-interacting calcium sensor activities > SCS-clade calcium sensor
Identifier: 27.7.3.1
Parent bin: Multi-process regulation > calcium-dependent signalling > SnRK2-interacting calcium sensor activities
